Organism: Oryza sativa Japonica Group
Source: MapMan bin assignment (MapMan store resource 541)

Genes assigned to this bin (1):
- LOC4340091 (superoxide dismutase [Fe] 2, chloroplastic-like)

MapMan bin: RNA biosynthesis > organelle machinery > RNA polymerase activities > plastid-encoded RNA polymerase (PEP) complex > essential co-factor components > component PAP4/FSD3
Identifier: 15.6.1.2.2.4
Parent bin: RNA biosynthesis > organelle machinery > RNA polymerase activities > plastid-encoded RNA polymerase (PEP) complex > essential co-factor components
